Organism: Paenibacillus elgii. Proteins placed by automatic annotation (unreviewed entries).

Member: pyridoxal 5'-phosphate synthase (glutamine hydrolyzing) (EC 4.3.3.6). Genes: pdxS (AV654_20625, A0A163XJ42), pdxS (AV654_16210, A0A163Y863)
  aldehydo-D-ribose 5-phosphate + D-glyceraldehyde 3-phosphate + L-glutamine = pyridoxal 5'-phosphate + L-glutamate + phosphate + 3 H2O + H(+) [RHEA:31507]
Member: pyridoxal 5'-phosphate synthase (glutamine hydrolyzing) (EC 4.3.3.6); glutaminase (EC 3.5.1.2). Genes: pdxT (AV654_20620, A0A163XJ17)
  aldehydo-D-ribose 5-phosphate + D-glyceraldehyde 3-phosphate + L-glutamine = pyridoxal 5'-phosphate + L-glutamate + phosphate + 3 H2O + H(+) [RHEA:31507]
  L-glutamine + H2O = L-glutamate + NH4(+) [RHEA:15889]

Pathway: pyridoxal 5'-phosphate biosynthesis (cofactor biosynthesis) in Paenibacillus elgii.
